Organism: Oryza brachyantha
Source: MapMan bin assignment (PLAZA 5.0)

Carotenoid cleavage dioxygenase (1):
LOC102711967

Monooxygenase (2):
- LOC102710365 (cytochrome P450 711A1)
- OB02G18080

Oxidoreductase (1):
- LOC102720655 (protein SRG1-like)

MapMan bin: Phytohormone action > strigolactone > biosynthesis
Identifier: 11.9.1
Parent bin: Phytohormone action > strigolactone
Child terms with annotated genes: Phytohormone action > strigolactone > biosynthesis > carotenoid cleavage dioxygenase (CCD7) (1); Phytohormone action > strigolactone > biosynthesis > monooxygenase (MAX1) (2); Phytohormone action > strigolactone > biosynthesis > oxidoreductase (LBO) (1)
